521392.9 (emmamglass/ProbioticsAndWomensHealth): Sulfur metabolism
Organism: Helcobacillus massiliensis
3 reactions and 6 genes.
The model file names no subsystems; reactions are grouped by the subsystem or pathway that their identifiers have in BiGG, VMH, KEGG or MetaCyc, so a group may be only a fragment of its pathway.
The model names genes by KEGG entries, such as pam:PANA_1376. These are probably homologs, not this organism's own genes.

1. alkanesulfonate, reduced-FMN:oxygen oxidoreductase, EC 1.14.14.5
   Alkanesulfonate + FMNH2 + O2 <-> H2O + FMN + Sulfite + RCHO  (cytosol)
   Genes: pam:PANA_1376 or mil:ML5_2495

2. thiosulfate:cyanide sulfurtranserase, EC 2.8.1.1
   HCN + H2S2O3 <-> Thiocyanate + H+ + Sulfite  (cytosol)
   Genes: bri:FDF13_08965 or dva:DAD186_20010 or bfa:Bfae_03590

3. thiosulfate:6-decylubiquinone oxidoreductase, EC 1.8.5.2
   Decylubiquinone + 2 H2S2O3 <-> Decylubiquinol + Tetrathionate  (cytosol)
   Genes: brr:C1N80_06425

Genes: pam:PANA_1376, mil:ML5_2495, bri:FDF13_08965, dva:DAD186_20010, bfa:Bfae_03590, brr:C1N80_06425